Organism: Ectothiorhodospira haloalkaliphila. Proteins placed by automatic annotation (unreviewed entries).

Sub-pathway: CDP-diacylglycerol from sn-glycerol 3-phosphate
Step 3 of 3: phosphatidate cytidylyltransferase (EC 2.7.7.41). Genes: M911_05345 (W8KHR3)
  a 1,2-diacyl-sn-glycero-3-phosphate + CTP + H(+) = a CDP-1,2-diacyl-sn-glycerol + diphosphate [RHEA:16229]

Pathway: CDP-diacylglycerol biosynthesis (phospholipid metabolism) in Ectothiorhodospira haloalkaliphila.
